L-tryptophan degradation via kynurenine pathway in Marmota monax

Class: Amino-acid degradation. Proteins placed by automatic annotation (unreviewed entries).

Sub-pathway: L-kynurenine from L-tryptophan
Step 2 of 2: arylformamidase (EC 3.5.1.9). Genes: AFMID (MONAX_5E000518, A0A5E4APE7)
  N-formyl-L-kynurenine + H2O = L-kynurenine + formate + H(+) [RHEA:13009]
